# Homologous recombination - Pectobacterium punjabense
KEGG pathway ppuj03440
Organism: Pectobacterium punjabense (Prokaryotes > Bacteria > Enterobacteria > Pectobacterium)
Genes are placed on KEGG's reference pathway by orthology. The organism may not use every step.
Class: Genetic Information Processing > Replication and repair

[Genes]
recJ (E2566_03755): single-stranded-DNA-specific exonuclease RecJ [K07462; EC 3.1.-.-]
E2566_04670: single-stranded DNA-binding protein [K03111]
E2566_17625: single-stranded DNA-binding protein SSB1 [K03111]
recF (E2566_00015): DNA replication/repair protein RecF [K03629]
recO (E2566_15815): DNA repair protein RecO [K03584]
recR (E2566_06085): recombination protein RecR [K06187]
recA (E2566_16385): recombinase RecA [K03553]
polA (E2566_21465): DNA polymerase I [K02335; EC 2.7.7.7]
ruvA (E2566_09755): Holliday junction branch migration protein RuvA [K03550]
ruvB (E2566_09760): Holliday junction branch migration DNA helicase RuvB [K03551; EC 5.6.2.4]
ruvC (E2566_09750): crossover junction endodeoxyribonuclease RuvC [K01159; EC 3.1.21.10]
recG (E2566_21375): ATP-dependent DNA helicase RecG [K03655; EC 5.6.2.4]
recB (E2566_05235): exodeoxyribonuclease V subunit beta [K03582; EC 3.1.11.5]
recC (E2566_05225): exodeoxyribonuclease V subunit gamma [K03583; EC 3.1.11.5]
recD (E2566_05240): exodeoxyribonuclease V subunit alpha [K03581; EC 3.1.11.5]
dnaE (E2566_05505): DNA polymerase III subunit alpha [K02337; EC 2.7.7.7]
dnaN (E2566_00010): DNA polymerase III subunit beta [K02338; EC 2.7.7.7]
E2566_06075: DNA polymerase III subunit gamma/tau [K02343; EC 2.7.7.7]
holA (E2566_06585): DNA polymerase III subunit delta [K02340; EC 2.7.7.7]
holB (E2566_12970): DNA polymerase III subunit delta' [K02341; EC 2.7.7.7]
dnaQ (E2566_16185): DNA polymerase III subunit epsilon [K02342; EC 2.7.7.7]
E2566_09840: DNA polymerase III subunit theta [K02345; EC 2.7.7.7]
E2566_02305: DNA polymerase III subunit chi [K02339; EC 2.7.7.7]
E2566_03580: DNA polymerase III subunit psi [K02344; EC 2.7.7.7]
priA (E2566_00790): primosomal protein N' [K04066; EC 5.6.2.4]
priB (E2566_17280): primosomal replication protein N [K02686]
E2566_06060: prephenate dehydrogenase [K04067]
